Glyoxylate and dicarboxylate metabolism in Kosakonia quasisacchari

Class: Carbohydrate metabolism. Proteins placed by automatic annotation (unreviewed entries).

Member: (4S)-4-hydroxy-2-oxoglutarate aldolase (EC 4.1.3.42); 2-dehydro-3-deoxy-phosphogluconate aldolase (EC 4.1.2.14). Genes: E0L21_11495 (A0A4R0HA89)
  (4S)-4-hydroxy-2-oxoglutarate = glyoxylate + pyruvate [RHEA:35639]
  2-dehydro-3-deoxy-6-phospho-D-gluconate = D-glyceraldehyde 3-phosphate + pyruvate [RHEA:17089]
